Hydrolases: acting on carbon-sulfur bonds (EC 3.13) in the metabolic network rhea_CORGL of Corynebacterium glutamicum (strain ATCC 13032 / DSM 20300 / JCM 1318 / BCRC 11384 / CCUG 27702 / LMG 3730 / NBRC 12168 / NCIMB 10025 / NRRL B-2784 / 534)

- adenosylhomocysteinase: S-adenosyl-L-homocysteine + H2O <=> adenosine + L-homocysteine [generic compartment 1]. Genes: Cgl0752. EC 3.13.2.1
